A KEGG organism pathway
Organism: Cariama cristata (Red-legged seriema) (Eukaryotes > Animals > Birds > Cariamiformes)
The steps and any description are KEGG's general ones. This genome's genes are matched to them by orthology.

## Interactions and regulation (reference wiring, genes placed by orthology)
  Key: -> activation, -| inhibition, => induced expression, =| repressed expression, --- binding, -+- dissociation, ..> indirect effect, -/- lost interaction, ... state change.
  LPAR1 is linked to 1-Acyl-sn-glycerol 3-phosphate (relation type not given)
  LPAR1 -> 104164849 [GNAI]/104169421 [GNAI]
  104164849 [GNAI]/104169421 [GNAI] -> HRAS/KRAS/NRAS
  HRAS/KRAS/NRAS -> RAF1
  RAF1 -> MAP2K2/104158875 [MAP2K1]
  MAP2K2/104158875 [MAP2K1] -> MAPK1
  MAPK1 -| GJA1/GJD2 (phosphorylation)
  GJA1/GJD2 --- GJA1/GJD2; TJP1
  GJA1 --- GJA1
  PDGFA group (PDGFA, PDGFB, PDGFD, PDGFC, 104161084 [EGF]) -> EGFR/PDGFRA/PDGFRB
  EGFR/PDGFRA/PDGFRB -> GRB2; 104167078 [SRC]
  GRB2 -> SOS2/SOS1
  SOS2/SOS1 -> HRAS/KRAS/NRAS
  104167078 [SRC] -> MAP3K2
  104167078 [SRC] ..> GJA1/GJD2
  MAP3K2 -> MAP2K5
  MAP2K5 -> MAPK7
  MAPK7 -| GJA1/GJD2 (phosphorylation)
  CSNK1D -> GJA1 (phosphorylation)
  GJA1 --- 104161386 [TUBA] group (104161386 [TUBA], 104157665 [TUBA], 104169535 [TUBA], 104157911 [TUBA], 104158429 [TUBA], 104156303 [TUBA]); TUBB1 group (TUBB1, 104161826 [TUBB], 104161993 [TUBB], 104163093 [TUBB], 104160142 [TUBB])
  CDK1 -| GJA1/GJD2 (phosphorylation)
  DRD1 is linked to Dopamine (relation type not given)
  DRD1 -> GNAS
  GNAS -> ADCY7/ADCY8/ADCY9
  ADCY7/ADCY8/ADCY9 is linked to 104167339 [PKA] via 3',5'-Cyclic AMP
  104167339 [PKA] ..> GJA1/GJD2
  DRD2 is linked to Dopamine (relation type not given)
  DRD2 -> 104164849 [GNAI]/104169421 [GNAI]
  104164849 [GNAI]/104169421 [GNAI] -| ADCY7/ADCY8/ADCY9
  HTR2C/HTR2B/HTR2A is linked to Serotonin (relation type not given)
  HTR2C/HTR2B/HTR2A -> GNA11/104168960 [GNAQ]
  GNA11/104168960 [GNAQ] -> PLCB4/PLCB1/PLCB2
  PLCB4/PLCB1/PLCB2 is linked to 104168796 [PRKCA] via Diacylglycerol
  PLCB4/PLCB1/PLCB2 is linked to ITPR1/ITPR3 via D-myo-Inositol 1,4,5-trisphosphate
  104168796 [PRKCA] ..> GJA1/GJD2
  ITPR1/ITPR3 is linked to 104168796 [PRKCA] via Calcium cation
  GRM5 is linked to L-Glutamate (relation type not given)
  GRM5 -> GNA11/104168960 [GNAQ]
  GUCY1B1 group (GUCY1B1, GUCY1A1, 104163066 [GUCY1A], 104156425 [GUCY1B]) is linked to 104163515 [PRKG2] via 3',5'-Cyclic GMP
  GUCY1B1 group is linked to Nitric oxide (relation type not given)
  104163515 [PRKG2] ..> GJA1/GJD2

## Genes
  GJA1 (104164524): gap junction alpha-1 protein [K07372]
  GJD2 (104163208): gap junction delta-2 protein [K07373]
  LPAR1 (104157583): lysophosphatidic acid receptor 1 [K04289]
  104164849: guanine nucleotide-binding protein G(i) subunit alpha-1-like [K04630]
  104169421: guanine nucleotide-binding protein G(k) subunit alpha [K04630]
  PDGFA (104163324): platelet-derived growth factor subunit A [K04359]
  PDGFB (104160937): platelet-derived growth factor subunit B [K17386]
  PDGFD (104158441): platelet-derived growth factor D [K05450]
  PDGFC (104166473): platelet-derived growth factor C [K05450]
  104161084: pro-epidermal growth factor-like [K04357]
  PDGFRA (104158694): platelet-derived growth factor receptor alpha [K04363; EC 2.7.10.1]
  PDGFRB (104163914): platelet-derived growth factor receptor beta [K05089; EC 2.7.10.1]
  EGFR (104165764): epidermal growth factor receptor [K04361; EC 2.7.10.1]
  GRB2 (104163675): growth factor receptor-bound protein 2 [K04364]
  SOS2 (104169016): son of sevenless homolog 2 [K03099]
  SOS1 (104161965): son of sevenless homolog 1 [K03099]
  HRAS (104158389): GTPase HRas [K02833]
  KRAS (104156747): GTPase KRas isoform X1 [K07827]
  NRAS (104156287): GTPase NRas [K07828]
  RAF1 (104158886): RAF proto-oncogene serine/threonine-protein kinase isoform X1 [K04366; EC 2.7.11.1]
  104158875: dual specificity mitogen-activated protein kinase kinase 1 [K04368; EC 2.7.12.2]
  MAP2K2 (104154633): dual specificity mitogen-activated protein kinase kinase 2 [K04369; EC 2.7.12.2]
  MAPK1 (104162895): mitogen-activated protein kinase 1 [K04371; EC 2.7.11.24]
  104167078: proto-oncogene tyrosine-protein kinase Src-like [K05704; EC 2.7.10.2]
  MAP3K2 (104162623): mitogen-activated protein kinase kinase kinase 2 [K04420; EC 2.7.11.25]
  MAP2K5 (104167608): dual specificity mitogen-activated protein kinase kinase 5 [K04463; EC 2.7.12.2]
  MAPK7 (104159542): mitogen-activated protein kinase 7 [K04464; EC 2.7.11.24]
  104161386: tubulin alpha-8 chain [K07374]
  104157665: tubulin alpha-1 chain-like [K07374]
  104169535: tubulin alpha-1B chain [K07374]
  104157911: tubulin alpha-4 chain [K07374]
  104158429: tubulin alpha-5 chain [K07374]
  104156303: tubulin alpha-3 chain [K07374]
  104161826: LOW QUALITY PROTEIN: tubulin beta-7 chain-like [K07375]
  104161993: LOW QUALITY PROTEIN: tubulin beta-5 chain-like [K07375]
  104163093: tubulin beta chain isoform X1 [K07375]
  TUBB1 (104156715): tubulin beta-1 chain isoform X1 [K07375]
  104160142: tubulin beta chain-like [K07375]
  CSNK1D (104157847): casein kinase I isoform delta isoform X1 [K08959; EC 2.7.11.1]
  CDK1 (104164642): cyclin-dependent kinase 1 isoform X1 [K02087; EC 2.7.11.22, 2.7.11.23]
  TJP1 (104166821): tight junction protein ZO-1 isoform X1 [K05701]
  DRD1 (104168755): D(1A) dopamine receptor [K04144]
  GNAS (104167814): guanine nucleotide-binding protein G(s) subunit alpha isoform X1 [K04632]
  DRD2 (104161295): D(2) dopamine receptor isoform X1 [K04145]
  ADCY7 (104157350): adenylate cyclase type 7 [K08047; EC 4.6.1.1]
  ADCY8 (104162029): adenylate cyclase type 8 [K08048; EC 4.6.1.1]
  ADCY9 (104168626): adenylate cyclase type 9 [K08049; EC 4.6.1.1]
  104167339: cAMP-dependent protein kinase catalytic subunit beta isoform X1 [K04345; EC 2.7.11.11]
  HTR2C (104169472): 5-hydroxytryptamine receptor 2C isoform X1 [K04157]
  HTR2B (104165998): 5-hydroxytryptamine receptor 2B [K04157]
  HTR2A (104166970): 5-hydroxytryptamine receptor 2A [K04157]
  GRM5 (104164153): metabotropic glutamate receptor 5 [K04604]
  GNA11 (104157544): guanine nucleotide-binding protein subunit alpha-11 [K04635]
  104168960: guanine nucleotide-binding protein G(q) subunit alpha [K04634]
  PLCB4 (104161116): 1-phosphatidylinositol 4,5-bisphosphate phosphodiesterase beta-4 isoform X1 [K05858; EC 3.1.4.11]
  PLCB1 (104165334): 1-phosphatidylinositol 4,5-bisphosphate phosphodiesterase beta-1 [K05858; EC 3.1.4.11]
  PLCB2 (104169665): 1-phosphatidylinositol 4,5-bisphosphate phosphodiesterase beta-2 [K05858; EC 3.1.4.11]
  ITPR1 (104159719): inositol 1,4,5-trisphosphate receptor type 1 isoform X1 [K04958]
  ITPR3 (104167680): inositol 1,4,5-trisphosphate receptor type 3 [K04960]
  104168796: protein kinase C alpha type [K02677; EC 2.7.11.13]
  104163066: guanylate cyclase soluble subunit alpha-3-like [K12318; EC 4.6.1.2]
  GUCY1B1 (104168808): guanylate cyclase soluble subunit beta-1 isoform X1 [K12319; EC 4.6.1.2]
  GUCY1A1 (104157692): LOW QUALITY PROTEIN: guanylate cyclase soluble subunit alpha-3 [K12319; EC 4.6.1.2]
  104156425: guanylate cyclase soluble subunit beta-2-like [K12319; EC 4.6.1.2]
  104163515: cGMP-dependent protein kinase 2-like [K19477; EC 2.7.11.12]

Name of this pathway: Gap junction - Cariama cristata (Red-legged seriema)
KEGG pathway ccri04540
Class: Cellular Processes > Cellular community - eukaryotes
